Aminoacyl-tRNA biosynthesis in Clostridium cf. saccharolyticum K10
Subsystem of Path2Models BMID000000142265, a genome-scale metabolic model of Clostridium cf. saccharolyticum K10. It holds 20 reactions and 20 genes.
The model assigns no subsystems; reactions are grouped by the KEGG pathway of their KEGG reaction, so a group may be only a fragment of its pathway. Arrows are two-way because the pipeline did not curate directions.

- H(+) + phosphate + L-selenocysteinyl-tRNA(Sec) <-> selenophosphate + L-seryl-tRNA(Sec) in the intracellular. selenophosphate:L-seryl-tRNASec selenium transferase (EC 2.9.1.1), encoded by CLS_08960.
- H(+) + ATP + L-serine + tRNA(Sec) <-> diphosphate(3-) + AMP + L-seryl-tRNA(Sec) in the intracellular. L-serine:tRNASec ligase (AMP-forming) (EC 6.1.1.11), encoded by CLS_27000.
- ATP + L-glutamate + tRNA(Glu) <-> diphosphate(3-) + AMP + L-glutamyl-tRNA(Glu) in the intracellular. L-glutamate:tRNA(Glu) ligase (AMP-forming) (EC 6.1.1.17, 6.1.1.24), encoded by CLS_37920.
- H(+) + diphosphate(3-) + AMP + L-isoleucyl-tRNA(Ile) <-> L-isoleucine zwitterion + ATP + tRNA(Ile) in the intracellular. L-Isoleucine:tRNA(Ile) ligase (AMP-forming) (EC 6.1.1.5), encoded by CLS_21040.
- H(+) + diphosphate(3-) + AMP + Asn-tRNA(Asn) <-> L-asparagine zwitterion + ATP + tRNA(Asn) in the intracellular. L-Asparagine:tRNA(Asn) ligase (AMP-forming) (EC 6.1.1.22), encoded by CLS_00810.
- H(+) + diphosphate(3-) + AMP + L-histidyl-tRNA(His) <-> L-histidine zwitterion + ATP + tRNA(His) in the intracellular. L-Histidine:tRNA(His) ligase (AMP-forming) (EC 6.1.1.21), encoded by CLS_17080.
- H(+) + diphosphate(3-) + AMP + L-phenylalanyl-tRNA(Phe) <-> ATP + tRNA(Phe) + L-phenylalanine in the intracellular. L-Phenylalanine:tRNA(Ala) ligase (AMP-forming) (EC 6.1.1.20), encoded by CLS_28690 or CLS_28700.
- H(+) + diphosphate(3-) + AMP + Gln-tRNA(Gln) <-> ATP + L-glutamine zwitterion + tRNA(Gln) in the intracellular. L-Glutamine:tRNA(Gln) ligase (AMP-forming) (EC 6.1.1.18), encoded by CLS_16180.
- H(+) + ATP + L-cysteine zwitterion + tRNA(Cys) <-> diphosphate(3-) + AMP + L-cysteinyl-tRNA(Cys) in the intracellular. L-Cysteine:tRNA(Cys) ligase (AMP-forming) (EC 6.1.1.16), encoded by CLS_16830.
- H(+) + diphosphate(3-) + AMP + glycyl-tRNA(Gly) <-> glycine + ATP + tRNA(Gly) in the intracellular. glycine:tRNA(Gly) ligase (AMP-forming) (EC 6.1.1.14), encoded by CLS_30310.
- ATP + L-aspartate(1-) + tRNA(Asp) <-> diphosphate(3-) + AMP + L-aspartyl-tRNA(Asn) in the intracellular. L-Aspartate:tRNA(Asp) ligase (AMP-forming) (EC 6.1.1.12, 6.1.1.23), encoded by CLS_17090.
- H(+) + diphosphate(3-) + AMP + L-seryl-tRNA(Ser) <-> ATP + L-serine + tRNA(Ser) in the intracellular. L-Serine:tRNA(Ser) ligase (AMP-forming) (EC 6.1.1.11), encoded by CLS_27000.
- H(+) + diphosphate(3-) + AMP + Met-tRNA(Met) <-> ATP + L-methionine zwitterion + tRNA(Met) in the intracellular. L-Methionine:tRNAMet ligase (AMP-forming) (EC 6.1.1.10), encoded by CLS_02110.
- H(+) + diphosphate(3-) + AMP + L-valyl-tRNA(Val) <-> L-valine zwitterion + ATP + tRNA(Val) in the intracellular. L-Valine:tRNAVal ligase (AMP-forming) (EC 6.1.1.9), encoded by CLS_20370.
- H(+) + diphosphate(3-) + AMP + Leu-tRNA(Leu) <-> L-leucine zwitterion + ATP + tRNA(Leu) in the intracellular. L-Leucine:tRNA(Leu) ligase (AMP-forming) (EC 6.1.1.4), encoded by CLS_38740.
- H(+) + diphosphate(3-) + AMP + L-threonyl-tRNA(Thr) <-> L-threonine zwitterion + ATP + tRNA(Thr) in the intracellular. L-Threonine:tRNA(Thr) ligase (AMP-forming) (EC 6.1.1.3), encoded by CLS_28600.
- H(+) + diphosphate(3-) + AMP + L-tryptophyl-tRNA(Trp) <-> ATP + tRNA(Trp) + L-tryptophan zwitterion in the intracellular. L-Tryptophan -tRNA(Trp) ligase (AMP-forming) (EC 6.1.1.2), encoded by CLS_12800.
- H(+) + diphosphate(3-) + AMP + L-tyrosyl-tRNA(Tyr) <-> ATP + L-tyrosine zwitterion + tRNA(Tyr) in the intracellular. L-Tyrosine:tRNA(Tyr) ligase (AMP-forming) (EC 6.1.1.1), encoded by CLS_16930.
- H(+) + diphosphate(3-) + AMP + L-prolyl-tRNA(Pro) <-> L-proline + ATP + tRNA(Pro) in the intracellular. L-proline:tRNA(Pro) ligase (AMP-forming) (EC 6.1.1.15), encoded by CLS_12010.
- (6S)-5,6,7,8-tetrahydrofolate + N-formylmethionyl-tRNA(fMet) <-> 10-formyltetrahydrofolate(2-) + Met-tRNA(Met) in the intracellular. 10-Formyltetrahydrofolate:L-methionyl-tRNA N-formyltransferase (EC 2.1.2.9), encoded by CLS_27110.

Genes: CLS_08960, CLS_27110, CLS_37920, CLS_21040, CLS_00810, CLS_17080, CLS_28690, CLS_28700, CLS_16180, CLS_16830, CLS_30310, CLS_17090, CLS_27000, CLS_02110, CLS_20370, CLS_38740, CLS_28600, CLS_12800, CLS_16930, CLS_12010